Glutamine biosynthesis in Herbiconiux SALV-R1

Genome GCF_013113715.1 (Actinomycetota); 6 of 6 orthologous groups present.

- GdhA, Glutamate dehydrogenase (COG0334; EC 1.4.1.2;EC 1.4.1.4): HL652_RS15110 (WP_171707384.1, 412 aa)
  L-glutamate + NAD(+) + H2O = 2-oxoglutarate + NH4(+) + NADH + H(+); L-glutamate + NADP(+) + H2O = 2-oxoglutarate + NH4(+) + NADPH + H(+)
- GlnA, Glutamine synthetase (COG0174; EC 6.3.1.2): HL652_RS08520 (WP_171704939.1, 474 aa), HL652_RS08545 (WP_171704944.1, 445 aa)
  L-glutamate + NH4(+) + ATP = L-glutamine + ADP + phosphate + H(+)
- GltB1, Glutamate synthase domain 1 (COG0067; EC 1.4.1.13): HL652_RS08035 (WP_171704851.1, 1530 aa)
  2 L-glutamate + NADP(+) = L-glutamine + 2-oxoglutarate + NADPH + H(+)
- GltB2, Glutamate synthase domain 2 (COG0069; EC 1.4.1.13): HL652_RS01495 (WP_171703666.1, 372 aa), HL652_RS08035 (WP_171704851.1, 1530 aa)
  2 L-glutamate + NADP(+) = L-glutamine + 2-oxoglutarate + NADPH + H(+)
- GltB3, Glutamate synthase domain 3 (COG0070; EC 1.4.1.13): HL652_RS08035 (WP_171704851.1, 1530 aa)
  2 L-glutamate + NADP(+) = L-glutamine + 2-oxoglutarate + NADPH + H(+)
- GltD, NADPH-dependent glutamate synthase small chain (COG0493; EC 1.4.1.13): HL652_RS08030 (WP_171704850.1, 484 aa), HL652_RS11050 (WP_253743194.1, 734 aa), HL652_RS14985 (WP_171706053.1, 452 aa)
  2 L-glutamate + NADP(+) = L-glutamine + 2-oxoglutarate + NADPH + H(+)
